Uracil degradation via oxidative pathway in Nonomuraea soli

Class: Pyrimidine metabolism. Proteins placed by automatic annotation (unreviewed entries).

Sub-pathway: malonate and urea from uracil
Step 2 of 3: barbiturase (EC 3.5.2.1). Genes: HNR30_006048 (A0A7W0CP09)
  barbiturate + H2O = 3-oxo-3-ureidopropanoate [RHEA:18653]
